Anaplerotic Reactions in Alkalibacillus haloalkaliphilus C5
Subsystem of EMBL GEMs Alkalibacillus haloalkaliphilus C5, a genome-scale metabolic model of Alkalibacillus haloalkaliphilus C5. It holds 5 reactions and 5 genes.
The model file names no subsystems; reactions are grouped by the subsystem or pathway that their identifiers have in BiGG, VMH, KEGG or MetaCyc, so a group may be only a fragment of its pathway.

1. Malate synthase (MALS), EC 2.3.3.9
   Acetyl-CoA + Glyoxylate + H2O → CoA + H+ + L-Malate  (cytosol)
   Genes: WP_017186127.1

2. Malic enzyme (NAD) (ME1), EC 1.1.1.39
   L-Malate + NAD+ → CO2 + NADH + Pyruvate  (cytosol)
   Genes: WP_017186299.1

3. Malic enzyme (NADP) (ME2), EC 1.1.1.40
   L-Malate + NADP+ → CO2 + NADPH + Pyruvate  (cytosol)
   Genes: WP_017186299.1

4. Inorganic diphosphatase (PPA), EC 3.6.1.1
   H2O + Diphosphate → H+ + 2 Phosphate  (cytosol)
   Genes: WP_017184948.1 or WP_017187763.1

5. Phosphoenolpyruvate carboxykinase (PPCK), EC 4.1.1.49
   ATP + Oxaloacetate → ADP + CO2 + Phosphoenolpyruvate  (cytosol)
   Genes: WP_017186815.1